Heme A biosynthesis in Lysinibacillus sphaericus

Class: Porphyrin-containing compound metabolism. Proteins placed by automatic annotation (unreviewed entries).

Sub-pathway: heme A from heme O
Step 1 of 1: heme a synthase (EC 1.17.99.9). Genes: ctaA (FC756_06100, A0A4U2ZAM0)
  Fe(II)-heme o + 2 A + H2O = Fe(II)-heme a + 2 AH2 [RHEA:63388]
